# Flagellar assembly - Thermodesulfovibrio yellowstonii
KEGG pathway tye02040
Organism: Thermodesulfovibrio yellowstonii (Prokaryotes > Bacteria > Nitrospirota > Thermodesulfovibrio)
Derived from the reference map by orthology, which does not show that the pathway is active here.
Class: Cellular Processes > Cell motility

[Genes]
fliE (THEYE_A0266): flagellar hook-basal body complex protein (FliE) [K02408]
fliF (THEYE_A0267): flagellar M-ring protein FliF [K02409]
fliG (THEYE_A0268): flagellar motor switch protein FliG [K02410]
fliH (THEYE_A0269): flagellar assembly protein FliH [K02411]
fliI (THEYE_A0270): flagellar protein export ATPase FliI [K02412; EC 7.4.2.8]
THEYE_A0271: conserved hypothetical protein [K02413]
fliL (THEYE_A2082): flagellar basal body-associated protein FliL [K02415]
fliM (THEYE_A2081): flagellar motor switch protein FliM [K02416]
THEYE_A2080: flagellar motor switch protein FliN [K02417]
THEYE_A2079: flagellar biosynthetic protein FliP [K02419]
fliQ (THEYE_A2078): flagellar biosynthetic protein FliQ [K02420]
THEYE_A2077: putative flagellar biosynthetic protein-like protein [K02421]
flhA (THEYE_A2075): flagellar biosynthesis protein FlhA [K02400]
flhB (THEYE_A2076): flagellar biosynthetic protein FlhB [K02401]
THEYE_A2060: flagella basal body P-ring formation protein FlgA [K02386]
flgB (THEYE_A0264): flagellar basal-body rod protein FlgB [K02387]
flgC (THEYE_A0265): flagellar basal-body rod protein FlgC [K02388]
flgD (THEYE_A0274): flagellar hook capping protein [K02389]
THEYE_A0275: flagellar hook protein FlgE [K02390]
THEYE_A2062: flagellar hook basal-body protein FlgG [K02391]
flgG (THEYE_A2061): flagellar basal-body rod protein FlgG [K02392]
flgH (THEYE_A2059): flagellar L-ring protein FlgH [K02393]
flgI (THEYE_A2058): flagellar P-ring protein FlgI [K02394]
flgK (THEYE_A2054): flagellar hook-associated protein FlgK [K02396]
flgL (THEYE_A2053): flagellar hook-associated protein 3 [K02397]
THEYE_A1512: flagellin [K02406]
THEYE_A1510: flagellar hook-associated protein 2 [K02407]
fliS (THEYE_A1509): flagellar protein FliS [K02422]
THEYE_A0813: lateral flagellar motor protein MotA [K02556]
THEYE_A0816: chemotaxis MotA protein [K02556]
THEYE_A0812: chemotaxis protein MotB [K02557]
THEYE_A0815: chemotaxis protein MotB [K02557]
THEYE_A2056: negative regulator of flagellin synthesis [K02398]
THEYE_A0953: RNA polymerase sigma factor RpoD [K03086]
THEYE_A1029: RNA polymerase sigma 70 factor [K03086]
rpoN (THEYE_A0233): RNA polymerase sigma-54 factor [K03092]
THEYE_A0263: transcriptional activator [K10943]
THEYE_A2072: RNA polymerase sigma factor for flagellar operon [K02405]
